A KEGG organism pathway
Organism: Thermodesulfovibrio autotrophicus (Prokaryotes > Bacteria > Nitrospirota > Thermodesulfovibrio)
Derived from the reference map by orthology, which does not show that the pathway is active here.

[Reactions]
L-Glutamate <=> Ammonia + 2-Oxoglutarate. L-Glutamate + NADP+ + H2O <=> 2-Oxoglutarate + Ammonia + NADPH + H+ (R00248, EC 1.4.1.13). Catalysed by glutamate synthase (NADPH) large chain: V4D30_08390.
L-Glutamine + 2-Oxoglutarate => L-Glutamate. 2 L-Glutamate + NADP+ <=> L-Glutamine + 2-Oxoglutarate + NADPH + H+ (R00114, EC 1.4.1.13). Catalysed by glutamate synthase (NADPH) large chain: V4D30_08390.
L-Glutamate => L-Glutamine. ATP + L-Glutamate + Ammonia <=> ADP + Orthophosphate + L-Glutamine (R00253, EC 6.3.1.2). Catalysed by glutamine synthetase: glnA (V4D30_08400).
L-Glutamine => Ammonia + L-Glutamate. L-Glutamine + H2O <=> L-Glutamate + Ammonia (R00256, EC 6.3.5.5). Catalysed by carbamoyl-phosphate synthase large subunit: carB (V4D30_03775); carbamoyl-phosphate synthase small subunit: carA (V4D30_03765).
L-Glutamine => Carbamoyl phosphate. 2 ATP + L-Glutamine + HCO3- + H2O <=> 2 ADP + Orthophosphate + L-Glutamate + Carbamoyl phosphate (R00575, EC 6.3.5.5). Catalysed by carbamoyl-phosphate synthase large subunit: carB; carbamoyl-phosphate synthase small subunit: carA.
L-Glutamine => D-Glucosamine 6-phosphate. L-Glutamine + D-Fructose 6-phosphate <=> L-Glutamate + D-Glucosamine 6-phosphate (R00768, EC 2.6.1.16). Catalysed by glutamine---fructose-6-phosphate transaminase (isomerizing): glmS (V4D30_07335).
L-Glutamine => 5-Phosphoribosylamine. 5-Phosphoribosylamine + Diphosphate + L-Glutamate <=> L-Glutamine + 5-Phospho-alpha-D-ribose 1-diphosphate + H2O (R01072, EC 2.4.2.14). Catalysed by amidophosphoribosyltransferase: purF (V4D30_02110).
L-Aspartate <=> Oxaloacetate. L-Aspartate + 2-Oxoglutarate <=> Oxaloacetate + L-Glutamate (R00355, EC 2.6.1.1). Catalysed by aspartate aminotransferase: V4D30_08855.
L-Aspartate => Oxaloacetate. L-Aspartate + H2O + Oxygen <=> Oxaloacetate + Ammonia + Hydrogen peroxide (R00357, EC 1.4.3.16). Catalysed by L-aspartate oxidase: nadB (V4D30_00180).
L-Aspartate => Fumarate. L-Aspartate <=> Fumarate + Ammonia (R00490, EC 4.3.1.1). Catalysed by aspartate ammonia-lyase: V4D30_01380.
L-Aspartate <=> L-Asparagine. ATP + L-Aspartate + L-Glutamine + H2O <=> AMP + Diphosphate + L-Asparagine + L-Glutamate (R00578, EC 6.3.5.4). Catalysed by asparagine synthase (glutamine-hydrolysing): asnB (V4D30_01280).
L-Aspartate => N6-(1,2-Dicarboxyethyl)-AMP. GTP + IMP + L-Aspartate <=> GDP + Orthophosphate + N6-(1,2-Dicarboxyethyl)-AMP (R01135, EC 6.3.4.4). Catalysed by adenylosuccinate synthase: V4D30_03585.
N6-(1,2-Dicarboxyethyl)-AMP => Fumarate. N6-(1,2-Dicarboxyethyl)-AMP <=> Fumarate + AMP (R01083, EC 4.3.2.2). Catalysed by adenylosuccinate lyase: purB (V4D30_09800).
L-Aspartate => N-Carbamoyl-L-aspartate. Carbamoyl phosphate + L-Aspartate <=> Orthophosphate + N-Carbamoyl-L-aspartate (R01397, EC 2.1.3.2). Catalysed by aspartate carbamoyltransferase catalytic subunit: V4D30_03755.
L-Aspartate => N-(L-Arginino)succinate. ATP + L-Citrulline + L-Aspartate <=> AMP + Diphosphate + N-(L-Arginino)succinate (R01954, EC 6.3.4.5). Catalysed by argininosuccinate synthase: V4D30_02945.
N-(L-Arginino)succinate => Fumarate. N-(L-Arginino)succinate <=> Fumarate + L-Arginine (R01086, EC 4.3.2.1). Catalysed by argininosuccinate lyase: argH (V4D30_09815).

Name of this pathway: Alanine, aspartate and glutamate metabolism - Thermodesulfovibrio autotrophicus
KEGG pathway taut00250
Class: Metabolism > Amino acid metabolism
